RNA processing > pre-mRNA splicing > U2-type-intron-specific major spliceosome > U1 small nuclear ribonucleoprotein particle (snRNP) > accessory protein activities > pre-mRNA-processing protein (LUC7)
Helianthus annuus, MapMan bin assignment (PLAZA 5.0)

Identifier: 16.2.1.1.5.2
Parent bin: RNA processing > pre-mRNA splicing > U2-type-intron-specific major spliceosome > U1 small nuclear ribonucleoprotein particle (snRNP) > accessory protein activities

Genes assigned to this bin (4):
- HanXRQChr16g0512781
- HanXRQChr04g0101101
- HanXRQChr15g0492211
- HanXRQChr15g0486001
